Thiamine diphosphate biosynthesis in Hassallia byssoidea VB512170

Class: Cofactor biosynthesis. Proteins placed by automatic annotation (unreviewed entries).

Sub-pathway: thiamine phosphate from 4-amino-2-methyl-5-diphosphomethylpyrimidine and 4-methyl-5-(2-phosphoethyl)-thiazole
Step 1 of 1: thiamine phosphate synthase (EC 2.5.1.3). Genes: thiE (PI95_002635, A0A846H303)
  4-methyl-5-(2-phosphooxyethyl)-thiazole + 4-amino-2-methyl-5-(diphosphooxymethyl)pyrimidine + H(+) = thiamine phosphate + diphosphate [RHEA:22328]
  2-(2-carboxy-4-methylthiazol-5-yl)ethyl phosphate + 4-amino-2-methyl-5-(diphosphooxymethyl)pyrimidine + 2 H(+) = thiamine phosphate + CO2 + diphosphate [RHEA:47848]
  2-[(2R,5Z)-2-carboxy-4-methylthiazol-5(2H)-ylidene]ethyl phosphate + 4-amino-2-methyl-5-(diphosphooxymethyl)pyrimidine + 2 H(+) = thiamine phosphate + CO2 + diphosphate [RHEA:47844]

Sub-pathway: thiamine diphosphate from thiamine phosphate
Step 1 of 1: thiamine-phosphate kinase (EC 2.7.4.16). Genes: thiL (PI95_008995, A0A846H6N5)
  thiamine phosphate + ATP = thiamine diphosphate + ADP [RHEA:15913]

Not placed at a step:
Member: phosphomethylpyrimidine synthase (EC 4.1.99.17). Genes: thiC (PI95_010300, A0A846H780)
  5-amino-1-(5-phospho-beta-D-ribosyl)imidazole + S-adenosyl-L-methionine = 4-amino-2-methyl-5-(phosphooxymethyl)pyrimidine + CO + 5'-deoxyadenosine + formate + L-methionine + 3 H(+) [RHEA:24840]
Member: thiazole synthase (EC 2.8.1.10). Genes: thiG (PI95_008690, A0A846H5L0)
  [ThiS sulfur-carrier protein]-C-terminal-Gly-aminoethanethioate + 2-iminoacetate + 1-deoxy-D-xylulose 5-phosphate = [ThiS sulfur-carrier protein]-C-terminal Gly-Gly + 2-[(2R,5Z)-2-carboxy-4-methylthiazol-5(2H)-ylidene]ethyl phosphate + 2 H2O + H(+) [RHEA:26297]
